AGORA2 Geobacillus vulcani PSS1: Vitamin B6 metabolism
Organism: Geobacillus vulcani PSS1
9 reactions and 10 genes.
Reactions are grouped by the subsystem they have in other AGORA2 strains.

1. Erythrose 4-phosphate dehydrogenase (E4PD), EC 1.2.1.72
   D-Erythrose 4-phosphate + H2O + NAD+ <-> 4-Phospho-D-erythronate + 2 H+ + NADH  (cytoplasm)
   Genes: g.241237.CDS.1264
   MetaNetX MNXR1822

2. Pyridoxine biosynthesis glutamine amidotransferase (PLPS), EC 2.4.2.-
   Glyceraldehyde 3-phosphate + L-glutamine + D-ribulose 5-phosphate(2-) -> L-glutamate + 3 H2O + H+ + phosphate + Pyridoxal 5-phosphate  (cytoplasm)
   Genes: g.241237.CDS.1007 or g.241237.CDS.1842
   MetaNetX MNXR79873

3. O-Phospho-4-hydroxy-L-threonine:2-oxoglutarate aminotransferase (OHPBAT), EC 2.6.1.52
   L-glutamate + 2-Oxo-3-hydroxy-4-phosphobutanoate <-> 2-Oxoglutarate + O-Phospho-4-hydroxy-L-threonine  (cytoplasm)
   Genes: g.241237.CDS.548
   MetaNetX MNXR32039

4. 4-Hydroxy-L-threonine synthase (4HTHRS), EC 4.2.3.1
   H2O + O-Phospho-4-hydroxy-L-threonine -> 4-Hydroxy-L-threonine + phosphate  (cytoplasm)
   Genes: g.241237.CDS.2287 or g.241237.CDS.1598
   MetaNetX MNXR239

5. Pyridoxamine Kinase (PYDAMK), EC 2.7.1.35
   ATP + Pyridoxamine -> ADP + H+ + Pyridoxamine 5-phosphate  (cytoplasm)
   Genes: g.241237.CDS.1023
   Rhea 25107; KEGG R02493; MetaNetX MNXR103357

6. Pyridoxamine 5-Phosphate Oxidase (PYAM5POr), EC 1.4.3.5
   H2O + O2 + Pyridoxamine 5-phosphate -> Hydrogen peroxide + Ammonium + Pyridoxal 5-phosphate  (cytoplasm)
   Genes: g.241237.CDS.1529 or g.241237.CDS.1337 or g.241237.CDS.1401
   MetaNetX MNXR84084

7. Pyridoxal Kinase (PYDXK), EC 2.7.1.35
   ATP + Pyridoxal -> ADP + H+ + Pyridoxal 5-phosphate  (cytoplasm)
   Genes: g.241237.CDS.1023
   Rhea 10227; KEGG R00174; MetaNetX MNXR103361

8. Pyridoxine Kinase (PYDXNK), EC 2.7.1.35
   ATP + Pyridoxine -> ADP + H+ + Pyridoxine 5-phosphate  (cytoplasm)
   Genes: g.241237.CDS.1023
   Rhea 25111; KEGG R01909; MetaNetX MNXR103362

9. Pyridoxine 5-Phosphate Oxidase (PDX5PO), EC 1.4.3.5
   O2 + Pyridoxine 5-phosphate -> Hydrogen peroxide + Pyridoxal 5-phosphate  (cytoplasm)
   Genes: g.241237.CDS.1337 or g.241237.CDS.1401 or g.241237.CDS.1529
   MetaNetX MNXR4138

Genes: g.241237.CDS.2287, g.241237.CDS.1598, g.241237.CDS.1264, g.241237.CDS.548, g.241237.CDS.1337, g.241237.CDS.1401, g.241237.CDS.1529, g.241237.CDS.1007, g.241237.CDS.1842, g.241237.CDS.1023